Pyruvate metabolism in Acholeplasma granularum ATCC 19168
Subsystem of EMBL GEMs Acholeplasma granularum ATCC 19168, a genome-scale metabolic model of Acholeplasma granularum ATCC 19168. It holds 5 reactions and 4 genes.
The model file names no subsystems; reactions are grouped by the subsystem or pathway that their identifiers have in BiGG, VMH, KEGG or MetaCyc, so a group may be only a fragment of its pathway.

1. Acetaldehyde dehydrogenase (acetylating) (ACALD), EC 1.2.1.10
   Acetaldehyde + CoA + NAD+ ⇌ Acetyl-CoA + H+ + NADH  (cytosol)
   Genes: WP_025725121.1

2. Phosphotransacetylase (PTAr), EC 2.3.1.8
   Acetyl-CoA + Phosphate ⇌ Acetyl phosphate + CoA  (cytosol)

3. Acetate kinase (ACKr), EC 2.7.2.15
   Acetate + ATP ⇌ Acetyl phosphate + ADP  (cytosol)
   Genes: WP_025724902.1

4. Aldose reductase (acetol) (ALR3)
   Acetol + H+ + NADPH → (S)-Propane-1,2-diol + NADP+  (cytosol)

5. Pyruvate formate lyase (PFL), EC 2.3.1.54
   CoA + Pyruvate → Acetyl-CoA + Formate  (cytosol)
   Genes: WP_025725027.1 or (WP_025725027.1 and WP_025725028.1)